# RNA processing > pre-mRNA splicing > U2-type-intron-specific major spliceosome > U1 small nuclear ribonucleoprotein particle (snRNP) > accessory protein activities > pre-mRNA-processing protein (LUC7)

Organism: Micromonas commoda
Source: MapMan bin assignment (PLAZA 5.0)

Genes assigned to this bin (3):
- MCO10G026
- MCO11G692
- MCO12G342

Identifier: 16.2.1.1.5.2
Parent bin: RNA processing > pre-mRNA splicing > U2-type-intron-specific major spliceosome > U1 small nuclear ribonucleoprotein particle (snRNP) > accessory protein activities
